MapMan bin: Chromatin organisation > chromatin structure > DNA wrapping > histone (H2A)
Species: Aegilops tauschii
Database: MapMan bin assignment (PLAZA 5.0)
Identifier: 12.1.1.1
Parent bin: Chromatin organisation > chromatin structure > DNA wrapping

Genes assigned to this bin (42):
AET1Gv20084200 AET1Gv20084300 AET1Gv20686200 AET2Gv20456900 AET2Gv20457100 AET3Gv21208000 AET3Gv21245500 AET3Gv21245700 AET3Gv21246000 AET4Gv20109700 AET4Gv20522600 AET4Gv20522800 AET5Gv20258400 AET5Gv20465600 AET5Gv20580600 AET5Gv21007100 AET5Gv21007500 AET5Gv21035300 AET5Gv21041000 AET5Gv21056600 AET5Gv21074800 AET5Gv21080600 AET6Gv20079900 AET6Gv20080400 AET6Gv20080900
AET6Gv20081000 AET6Gv20108900 AET6Gv20158000 AET6Gv20160000 AET6Gv20185500 AET6Gv20302800 AET6Gv20303400 AET6Gv20971900 AET7Gv20373400 AET7Gv20608600 AET7Gv21055700 AET7Gv21055800 AET7Gv21056400 AET7Gv21056800 AET7Gv21225500 AET7Gv21290200 AET7Gv21290400
